Amino sugar and nucleotide sugar metabolism - Clupea harengus (Atlantic herring)
KEGG pathway char00520
Organism: Clupea harengus (Atlantic herring) (Eukaryotes > Animals > Fishes > other Teleostei)
The steps and any description are KEGG's general ones. This genome's genes are matched to them by orthology.
Class: Metabolism > Glycan biosynthesis and metabolism

UDP-GlcNAc biosynthesis, eukaryotes, Fru-6P => UDP-GlcNAc (module M00892, complete in this genome)
Step 1: D-Fructose 6-phosphate => D-Glucosamine 6-phosphate. L-Glutamine + D-Fructose 6-phosphate <=> L-Glutamate + D-Glucosamine 6-phosphate (R00768, EC 2.6.1.16). Catalysed by glutamine---fructose-6-phosphate transaminase (isomerizing): gfpt1 (105902760), gfpt2 (105907472), 105912367.
Step 2: D-Glucosamine 6-phosphate => N-Acetyl-D-glucosamine 6-phosphate. Acetyl-CoA + D-Glucosamine 6-phosphate <=> CoA + N-Acetyl-D-glucosamine 6-phosphate (R02058, EC 2.3.1.4). Catalysed by glucosamine-phosphate N-acetyltransferase: gnpnat1 (105896202).
Step 3: N-Acetyl-D-glucosamine 6-phosphate <=> N-Acetyl-alpha-D-glucosamine 1-phosphate (R08193, EC 5.4.2.3). Catalysed by phosphoacetylglucosamine mutase: pgm3 (105889807).
Step 4: N-Acetyl-alpha-D-glucosamine 1-phosphate => UDP-N-acetyl-alpha-D-glucosamine. UTP + N-Acetyl-alpha-D-glucosamine 1-phosphate <=> Diphosphate + UDP-N-acetyl-alpha-D-glucosamine (R00416, EC 2.7.7.23). Catalysed by UDP-N-acetylglucosamine/UDP-N-acetylgalactosamine diphosphorylase: uap1 (105906048), uap1l1 (105909125).

UDP-Glc biosynthesis, Glc => UDP-Glc (module M00549, complete in this genome)
Step 1: alpha-D-Glucose => alpha-D-Glucose 6-phosphate. ATP + alpha-D-Glucose <=> ADP + alpha-D-Glucose 6-phosphate (R01786, EC 2.7.1.1, 2.7.1.2). Catalysed by hexokinase: hk2 (105890014), hk1 (105890935), hkdc1 (105890937), 105897396, 105898373; glucokinase: gck (105903589).
Step 2: alpha-D-Glucose 6-phosphate <=> D-Glucose 1-phosphate. D-Glucose 1-phosphate <=> alpha-D-Glucose 6-phosphate (R00959, EC 5.4.2.2). Catalysed by phosphoglucomutase: 105891376, pgm1 (105913145); phosphoglucomutase / phosphopentomutase: pgm2 (105903533).
Step 3: D-Glucose 1-phosphate <=> UDP-glucose. UTP + D-Glucose 1-phosphate <=> Diphosphate + UDP-glucose (R00289, EC 2.7.7.9). Catalysed by UTP--glucose-1-phosphate uridylyltransferase: ugp2b (105893478), ugp2a (105909394).

GDP-Man biosynthesis, Man => GDP-Man (module M01015, complete in this genome)
Step 1: D-Mannose => D-Mannose 6-phosphate. ATP + D-Mannose <=> ADP + D-Mannose 6-phosphate (R01326, EC 2.7.1.1). Catalysed by hexokinase: hk2, hk1, hkdc1, 105897396, 105898373.
Step 2: D-Mannose 6-phosphate <=> D-Mannose 1-phosphate (R01818, EC 5.4.2.8). Catalysed by phosphomannomutase: pmm1 (105897986), pmm2 (105905774).
Step 3: D-Mannose 1-phosphate <=> GDP-mannose. GTP + D-Mannose 1-phosphate <=> Diphosphate + GDP-mannose (R00885, EC 2.7.7.13). Catalysed by mannose-1-phosphate guanylyltransferase: gmppaa (105902665), gmppb (105903032), gmppab (105907596).

GDP-L-Fuc biosynthesis, L-Fuc => GDP-L-Fuc (module M01001, complete in this genome)
Step 1: L-Fucose => L-Fucose 1-phosphate. ATP + L-Fucose <=> ADP + L-Fucose 1-phosphate (R03161, EC 2.7.1.52). Catalysed by fucokinase: fcsk (105910356).
Step 2: L-Fucose 1-phosphate <=> GDP-L-fucose. GTP + L-Fucose 1-phosphate <=> Diphosphate + GDP-L-fucose (R01951, EC 2.7.7.30). Catalysed by fucose-1-phosphate guanylyltransferase: fpgt (105895229).

UDP-Xyl/L-Ara biosynthesis, UDP-Glc => UDP-Xyl => UDP-L-Ala (module M00997, partly present)
Step 1: UDP-glucose => UDP-glucuronate. UDP-glucose + H2O + 2 NAD+ <=> UDP-glucuronate + 2 NADH + 2 H+ (R00286, EC 1.1.1.22). Catalysed by UDPglucose 6-dehydrogenase: 105892446, ugdh (105903996).
Step 2: UDP-glucuronate => UDP-D-xylose. UDP-glucuronate <=> UDP-D-xylose + CO2 (R01384, EC 4.1.1.35). Catalysed by UDP-glucuronate decarboxylase: uxs1 (105893329).
Step 3: UDP-D-xylose <=> UDP-L-arabinose. Reaction R01473. No gene is listed for this step.

Further reactions
N-Acetyl-alpha-D-galactosamine 1-phosphate <=> UDP-N-acetyl-D-galactosamine. UTP + N-Acetyl-alpha-D-galactosamine 1-phosphate <=> Diphosphate + UDP-N-acetyl-D-galactosamine (R10183, EC 2.7.7.83). Catalysed by UDP-N-acetylglucosamine/UDP-N-acetylgalactosamine diphosphorylase: uap1, uap1l1.
N-Acetyl-D-glucosamine => N-Acetyl-D-glucosamine 6-phosphate. ATP + N-Acetyl-D-glucosamine <=> ADP + N-Acetyl-D-glucosamine 6-phosphate (R01201, EC 2.7.1.59). Catalysed by N-acetylglucosamine kinase: nagk (105894193).
D-Fructose 6-phosphate <=> D-Mannose 6-phosphate. D-Mannose 6-phosphate <=> D-Fructose 6-phosphate (R00772, EC 5.3.1.8). Catalysed by mannose-6-phosphate isomerase: mpi (122130613).
alpha-D-Galactose => alpha-D-Galactose 1-phosphate. ATP + alpha-D-Galactose <=> ADP + alpha-D-Galactose 1-phosphate (R01092, EC 2.7.1.6). Catalysed by galactokinase: galk1 (105888779).
UDP-glucose <=> UDP-alpha-D-galactose (R00291, EC 5.1.3.2). Catalysed by UDP-glucose 4-epimerase: gale (105897035).
D-Glucuronate => D-Glucuronate 1-phosphate. ATP + D-Glucuronate <=> ADP + D-Glucuronate 1-phosphate (R01476, EC 2.7.1.43). Catalysed by glucuronokinase: gkup (105893755).
D-Glucosamine 6-phosphate => D-Fructose 6-phosphate. D-Glucosamine 6-phosphate + H2O <=> D-Fructose 6-phosphate + Ammonia (R00765, EC 3.5.99.6). Catalysed by glucosamine-6-phosphate deaminase: gnpda2 (105894107), gnpda1 (105903368).
UDP-N-acetyl-alpha-D-glucosamine => Chitin. UDP-N-acetyl-alpha-D-glucosamine + Chitin <=> UDP + Chitin (R02335, EC 2.4.1.16). Catalysed by chitin synthase: 105911525, chs1 (105911527), chs2 (116219032).
N-Acetyl-D-glucosamine <=> N-Acetyl-D-mannosamine (R01207, EC 5.1.3.8). Catalysed by N-acylglucosamine 2-epimerase: renbp (105893666).
N-Acetyl-D-mannosamine => N-Acetyl-D-mannosamine 6-phosphate. ATP + N-Acetyl-D-mannosamine <=> ADP + N-Acetyl-D-mannosamine 6-phosphate (R02705, EC 2.7.1.60). Catalysed by bifunctional UDP-N-acetylglucosamine 2-epimerase / N-acetylmannosamine kinase: gne (105903526).
N-Acetyl-D-glucosamine 6-phosphate => D-Glucosamine 6-phosphate. N-Acetyl-D-glucosamine 6-phosphate + H2O <=> D-Glucosamine 6-phosphate + Acetate (R02059, EC 3.5.1.25). Catalysed by N-acetylglucosamine-6-phosphate deacetylase: amdhd2 (105894972).
D-Glucosamine => D-Glucosamine 6-phosphate. ATP + D-Glucosamine <=> ADP + D-Glucosamine 6-phosphate (R01961, EC 2.7.1.1). Catalysed by hexokinase: hk2, hk1, hkdc1, 105897396, 105898373.
Chitobiose => N-Acetyl-D-glucosamine. Chitobiose + H2O <=> 2 N-Acetyl-D-glucosamine (R00022, EC 3.2.1.52). Catalysed by hexosaminidase: hexb (105889976), hexa (105892436).
alpha-D-Glucose 6-phosphate <=> beta-D-Fructose 6-phosphate (R02740, EC 5.3.1.9). Catalysed by glucose-6-phosphate isomerase: gpib (105889113).
alpha-D-Glucose 6-phosphate <=> D-Fructose 6-phosphate (R13199, EC 5.3.1.9). Catalysed by glucose-6-phosphate isomerase: gpib.
D-Fructose => D-Fructose 6-phosphate. ATP + D-Fructose <=> ADP + D-Fructose 6-phosphate (R00760, EC 2.7.1.1). Catalysed by hexokinase: hk2, hk1, hkdc1, 105897396, 105898373.
N-Acetyl-D-galactosamine => N-Acetyl-alpha-D-galactosamine 1-phosphate. N-Acetyl-D-galactosamine + ATP <=> N-Acetyl-alpha-D-galactosamine 1-phosphate + ADP (R08967, EC 2.7.1.157). Catalysed by N-acetylgalactosamine kinase: galk2 (105892340).

Modules complete in this genome
UDP-Glc biosynthesis, Glc => UDP-Glc (M00549)
UDP-GlcNAc biosynthesis, eukaryotes, Fru-6P => UDP-GlcNAc (M00892)
UDP-GlcNAc biosynthesis, GlcNAc => UDP-GlcNAc (M01003)
GDP-Man biosynthesis, Man => GDP-Man (M01015)
GDP-L-Fuc biosynthesis, L-Fuc => GDP-L-Fuc (M01001)
GDP-Man biosynthesis, Fru-6P => GDP-Man (M01000)
